Beta oxidation of di-unsaturated fatty acids (n-6) (mitochondrial) in Homo sapiens
Subsystem of ecHepG2_batch (ecModels, ecHepG2), a genome-scale metabolic model of Homo sapiens. It holds 73 reactions and 14 genes.

1. (arm)
   FAD + linoleoyl-CoA => pmet_HMR_3275  (mitochondria)
   Genes: ACADVL or ACADM or ACAD9

2. (No1)
   6.825e-06 prot_P49748 [extracellular] + pmet_HMR_3275 [mitochondria] => FADH2 [mitochondria] + trans,cis,cis-2,9,12-octadecatrienoyl-CoA [mitochondria]
   Genes: ACADVL

3. (arm)
   H2O + trans,cis,cis-2,9,12-octadecatrienoyl-CoA => pmet_HMR_3277  (mitochondria)
   Genes: HADHA or ECHS1

4. (No1)
   2.3837e-06 prot_P40939 [extracellular] + pmet_HMR_3277 [mitochondria] => (3S)-3-hydroxylinoleoyl-CoA [mitochondria]
   Genes: HADHA

5. (arm)
   (3S)-3-hydroxylinoleoyl-CoA + NAD+ => pmet_HMR_3278  (mitochondria)
   Genes: HSD17B10 or HADHA or HADH

6. (No1)
   1.5288e-07 prot_Q99714 [extracellular] + pmet_HMR_3278 [mitochondria] => 3-oxolinoleoyl-CoA [mitochondria] + H+ [mitochondria] + NADH [mitochondria]
   Genes: HSD17B10

7. (arm)
   3-oxolinoleoyl-CoA + CoA => pmet_HMR_3279  (mitochondria)
   Genes: HADHA or HADHB or ACAA2

8. (No1)
   2.3837e-06 prot_P40939 [extracellular] + pmet_HMR_3279 [mitochondria] => acetyl-CoA [mitochondria] + cis,cis-palmito-7,10-dienoyl-CoA [mitochondria]
   Genes: HADHA

9. (arm)
   cis,cis-palmito-7,10-dienoyl-CoA + FAD => pmet_HMR_3280  (mitochondria)
   Genes: ACADVL or ACADM or ACAD9

10. (No1)
   6.825e-06 prot_P49748 [extracellular] + pmet_HMR_3280 [mitochondria] => FADH2 [mitochondria] + trans,cis,cis-2,7,10-hexadecatrienoyl-CoA [mitochondria]
   Genes: ACADVL

11. (arm)
   H2O + trans,cis,cis-2,7,10-hexadecatrienoyl-CoA => pmet_HMR_3281  (mitochondria)
   Genes: HADHA or ECHS1

12. (No1)
   2.3837e-06 prot_P40939 [extracellular] + pmet_HMR_3281 [mitochondria] => (3S)-3-hydroxy-cis,cis-palmito-7,10-dienoyl-CoA [mitochondria]
   Genes: HADHA

13. (arm)
   (3S)-3-hydroxy-cis,cis-palmito-7,10-dienoyl-CoA + NAD+ => pmet_HMR_3282  (mitochondria)
   Genes: HSD17B10 or HADHA or HADH

14. (No1)
   1.5288e-07 prot_Q99714 [extracellular] + pmet_HMR_3282 [mitochondria] => 3-oxo-cis,cis-7,10-hexadecadienoyl-CoA [mitochondria] + H+ [mitochondria] + NADH [mitochondria]
   Genes: HSD17B10

15. (arm)
   3-oxo-cis,cis-7,10-hexadecadienoyl-CoA + CoA => pmet_HMR_3283  (mitochondria)
   Genes: HADHA or HADHB or ACAA2

16. (No1)
   2.3837e-06 prot_P40939 [extracellular] + pmet_HMR_3283 [mitochondria] => acetyl-CoA [mitochondria] + cis,cis-myristo-5,8-dienoyl-CoA [mitochondria]
   Genes: HADHA

17. (arm)
   cis,cis-myristo-5,8-dienoyl-CoA + FAD => pmet_HMR_3284  (mitochondria)
   Genes: ACADVL or ACADM or ACAD9

18. (No1)
   6.825e-06 prot_P49748 [extracellular] + pmet_HMR_3284 [mitochondria] => FADH2 [mitochondria] + trans-2-cis,cis-5,8-tetradecatrienoyl-CoA [mitochondria]
   Genes: ACADVL

19. (arm)
   H2O + trans-2-cis,cis-5,8-tetradecatrienoyl-CoA => pmet_HMR_3285  (mitochondria)
   Genes: HADHA or ECHS1

20. (No1)
   2.3837e-06 prot_P40939 [extracellular] + pmet_HMR_3285 [mitochondria] => 3(S)-hydroxy-(5Z,8Z)-tetradecadienoyl-CoA [mitochondria]
   Genes: HADHA

21. (arm)
   3(S)-hydroxy-(5Z,8Z)-tetradecadienoyl-CoA + NAD+ => pmet_HMR_3286  (mitochondria)
   Genes: HSD17B10 or HADHA or HADH

22. (No1)
   1.5288e-07 prot_Q99714 [extracellular] + pmet_HMR_3286 [mitochondria] => 3-oxo-cis,cis-5,8-tetradecadienoyl-CoA [mitochondria] + H+ [mitochondria] + NADH [mitochondria]
   Genes: HSD17B10

23. (arm)
   3-oxo-cis,cis-5,8-tetradecadienoyl-CoA + CoA => pmet_HMR_3287  (mitochondria)
   Genes: HADHA or HADHB or ACAA2

24. (No1)
   2.3837e-06 prot_P40939 [extracellular] + pmet_HMR_3287 [mitochondria] => acetyl-CoA [mitochondria] + cis,cis-3,6-dodecadienoyl-CoA [mitochondria]
   Genes: HADHA

25. (arm)
   cis,cis-3,6-dodecadienoyl-CoA + FAD => pmet_HMR_3288  (mitochondria)
   Genes: ECH1 or ECI1 or ECI2

26. (No1)
   5.6805e-08 prot_Q13011 [extracellular] + pmet_HMR_3288 [mitochondria] => FADH2 [mitochondria] + trans,cis-lauro-2,6-dienoyl-CoA [mitochondria]
   Genes: ECH1

27. (arm)
   H2O + trans,cis-lauro-2,6-dienoyl-CoA => pmet_HMR_3290  (mitochondria)
   Genes: HADHA or ECHS1

28. (No1)
   2.3837e-06 prot_P40939 [extracellular] + pmet_HMR_3290 [mitochondria] => (3S)-3-hydroxydodec-cis-6-enoyl-CoA [mitochondria]
   Genes: HADHA

29. (arm)
   (3S)-3-hydroxydodec-cis-6-enoyl-CoA + NAD+ => pmet_HMR_3292  (mitochondria)
   Genes: HSD17B10 or HADHA or HADH

30. (No1)
   1.5288e-07 prot_Q99714 [extracellular] + pmet_HMR_3292 [mitochondria] => 3-oxolaur-6-cis-enoyl-CoA [mitochondria] + H+ [mitochondria] + NADH [mitochondria]
   Genes: HSD17B10

31. (arm)
   3-oxolaur-6-cis-enoyl-CoA + CoA => pmet_HMR_3293  (mitochondria)
   Genes: HADHA or HADHB or ACAA2

32. (No1)
   2.3837e-06 prot_P40939 [extracellular] + pmet_HMR_3293 [mitochondria] => 4-cis-decenoyl-CoA [mitochondria] + acetyl-CoA [mitochondria]
   Genes: HADHA

33. (arm)
   4-cis-decenoyl-CoA + FAD => pmet_HMR_3294  (mitochondria)
   Genes: ACADVL or ACADM or ACAD9

34. (No1)
   6.825e-06 prot_P49748 [extracellular] + pmet_HMR_3294 [mitochondria] => 2-trans-4-cis-decadienoyl-CoA [mitochondria] + FADH2 [mitochondria]
   Genes: ACADVL

35. (arm)
   2-trans-4-cis-decadienoyl-CoA + NAD+ => pmet_HMR_3296  (mitochondria)
   Genes: DECR1 or DECR2

36. (No1)
   6.4094e-05 prot_Q16698 [extracellular] + pmet_HMR_3296 [mitochondria] => H+ [mitochondria] + NADH [mitochondria] + trans-3-decenoyl-CoA [mitochondria]
   Genes: DECR1

37. (reversible) (arm)
   trans-3-decenoyl-CoA => pmet_HMR_3298_REV  (mitochondria)
   Genes: ECI1 or ECI2

38. (reversible) (No1)
   1.0175e-05 prot_P42126 [extracellular] + pmet_HMR_3298_REV [mitochondria] => (2E)-decenoyl-CoA [mitochondria]
   Genes: ECI1

39. (arm)
   (2E)-decenoyl-CoA => pmet_HMR_3298  (mitochondria)
   Genes: ECI1 or ECI2

40. (No1)
   1.0175e-05 prot_P42126 [extracellular] + pmet_HMR_3298 [mitochondria] => trans-3-decenoyl-CoA [mitochondria]
   Genes: ECI1

41. (No2)
   1.0175e-05 prot_O75521 [extracellular] + pmet_HMR_3298 [mitochondria] => trans-3-decenoyl-CoA [mitochondria]
   Genes: ECI2

42. (reversible) (No2)
   1.0175e-05 prot_O75521 [extracellular] + pmet_HMR_3298_REV [mitochondria] => (2E)-decenoyl-CoA [mitochondria]
   Genes: ECI2

43. (No2)
   6.4094e-05 prot_Q9NUI1 [extracellular] + pmet_HMR_3296 [mitochondria] => H+ [mitochondria] + NADH [mitochondria] + trans-3-decenoyl-CoA [mitochondria]
   Genes: DECR2

44. (No2)
   1.4468e-05 prot_P11310 [extracellular] + pmet_HMR_3294 [mitochondria] => 2-trans-4-cis-decadienoyl-CoA [mitochondria] + FADH2 [mitochondria]
   Genes: ACADM

45. (No3)
   2.8637e-08 prot_Q9H845 [extracellular] + pmet_HMR_3294 [mitochondria] => 2-trans-4-cis-decadienoyl-CoA [mitochondria] + FADH2 [mitochondria]
   Genes: ACAD9

46. (No2)
   1.8769e-05 prot_P55084 [extracellular] + pmet_HMR_3293 [mitochondria] => 4-cis-decenoyl-CoA [mitochondria] + acetyl-CoA [mitochondria]
   Genes: HADHB

47. (No3)
   1.8769e-05 prot_P42765 [extracellular] + pmet_HMR_3293 [mitochondria] => 4-cis-decenoyl-CoA [mitochondria] + acetyl-CoA [mitochondria]
   Genes: ACAA2

48. (No2)
   2.3837e-06 prot_P40939 [extracellular] + pmet_HMR_3292 [mitochondria] => 3-oxolaur-6-cis-enoyl-CoA [mitochondria] + H+ [mitochondria] + NADH [mitochondria]
   Genes: HADHA

49. (No3)
   1.5288e-07 prot_Q16836 [extracellular] + pmet_HMR_3292 [mitochondria] => 3-oxolaur-6-cis-enoyl-CoA [mitochondria] + H+ [mitochondria] + NADH [mitochondria]
   Genes: HADH

50. (No2)
   4.9017e-08 prot_P30084 [extracellular] + pmet_HMR_3290 [mitochondria] => (3S)-3-hydroxydodec-cis-6-enoyl-CoA [mitochondria]
   Genes: ECHS1

51. (No2)
   1.0175e-05 prot_P42126 [extracellular] + pmet_HMR_3288 [mitochondria] => FADH2 [mitochondria] + trans,cis-lauro-2,6-dienoyl-CoA [mitochondria]
   Genes: ECI1

52. (No3)
   1.0175e-05 prot_O75521 [extracellular] + pmet_HMR_3288 [mitochondria] => FADH2 [mitochondria] + trans,cis-lauro-2,6-dienoyl-CoA [mitochondria]
   Genes: ECI2

53. (No2)
   1.8769e-05 prot_P55084 [extracellular] + pmet_HMR_3287 [mitochondria] => acetyl-CoA [mitochondria] + cis,cis-3,6-dodecadienoyl-CoA [mitochondria]
   Genes: HADHB

54. (No3)
   1.8769e-05 prot_P42765 [extracellular] + pmet_HMR_3287 [mitochondria] => acetyl-CoA [mitochondria] + cis,cis-3,6-dodecadienoyl-CoA [mitochondria]
   Genes: ACAA2

55. (No2)
   2.3837e-06 prot_P40939 [extracellular] + pmet_HMR_3286 [mitochondria] => 3-oxo-cis,cis-5,8-tetradecadienoyl-CoA [mitochondria] + H+ [mitochondria] + NADH [mitochondria]
   Genes: HADHA

56. (No3)
   1.5288e-07 prot_Q16836 [extracellular] + pmet_HMR_3286 [mitochondria] => 3-oxo-cis,cis-5,8-tetradecadienoyl-CoA [mitochondria] + H+ [mitochondria] + NADH [mitochondria]
   Genes: HADH

57. (No2)
   4.9017e-08 prot_P30084 [extracellular] + pmet_HMR_3285 [mitochondria] => 3(S)-hydroxy-(5Z,8Z)-tetradecadienoyl-CoA [mitochondria]
   Genes: ECHS1

58. (No2)
   1.4468e-05 prot_P11310 [extracellular] + pmet_HMR_3284 [mitochondria] => FADH2 [mitochondria] + trans-2-cis,cis-5,8-tetradecatrienoyl-CoA [mitochondria]
   Genes: ACADM

59. (No3)
   2.8637e-08 prot_Q9H845 [extracellular] + pmet_HMR_3284 [mitochondria] => FADH2 [mitochondria] + trans-2-cis,cis-5,8-tetradecatrienoyl-CoA [mitochondria]
   Genes: ACAD9

60. (No2)
   1.8769e-05 prot_P55084 [extracellular] + pmet_HMR_3283 [mitochondria] => acetyl-CoA [mitochondria] + cis,cis-myristo-5,8-dienoyl-CoA [mitochondria]
   Genes: HADHB

61. (No3)
   1.8769e-05 prot_P42765 [extracellular] + pmet_HMR_3283 [mitochondria] => acetyl-CoA [mitochondria] + cis,cis-myristo-5,8-dienoyl-CoA [mitochondria]
   Genes: ACAA2

62. (No2)
   2.3837e-06 prot_P40939 [extracellular] + pmet_HMR_3282 [mitochondria] => 3-oxo-cis,cis-7,10-hexadecadienoyl-CoA [mitochondria] + H+ [mitochondria] + NADH [mitochondria]
   Genes: HADHA

63. (No3)
   1.5288e-07 prot_Q16836 [extracellular] + pmet_HMR_3282 [mitochondria] => 3-oxo-cis,cis-7,10-hexadecadienoyl-CoA [mitochondria] + H+ [mitochondria] + NADH [mitochondria]
   Genes: HADH

64. (No2)
   4.9017e-08 prot_P30084 [extracellular] + pmet_HMR_3281 [mitochondria] => (3S)-3-hydroxy-cis,cis-palmito-7,10-dienoyl-CoA [mitochondria]
   Genes: ECHS1

65. (No2)
   1.4468e-05 prot_P11310 [extracellular] + pmet_HMR_3280 [mitochondria] => FADH2 [mitochondria] + trans,cis,cis-2,7,10-hexadecatrienoyl-CoA [mitochondria]
   Genes: ACADM

66. (No3)
   2.8637e-08 prot_Q9H845 [extracellular] + pmet_HMR_3280 [mitochondria] => FADH2 [mitochondria] + trans,cis,cis-2,7,10-hexadecatrienoyl-CoA [mitochondria]
   Genes: ACAD9

67. (No2)
   1.8769e-05 prot_P55084 [extracellular] + pmet_HMR_3279 [mitochondria] => acetyl-CoA [mitochondria] + cis,cis-palmito-7,10-dienoyl-CoA [mitochondria]
   Genes: HADHB

68. (No3)
   1.8769e-05 prot_P42765 [extracellular] + pmet_HMR_3279 [mitochondria] => acetyl-CoA [mitochondria] + cis,cis-palmito-7,10-dienoyl-CoA [mitochondria]
   Genes: ACAA2

69. (No2)
   2.3837e-06 prot_P40939 [extracellular] + pmet_HMR_3278 [mitochondria] => 3-oxolinoleoyl-CoA [mitochondria] + H+ [mitochondria] + NADH [mitochondria]
   Genes: HADHA

70. (No3)
   1.5288e-07 prot_Q16836 [extracellular] + pmet_HMR_3278 [mitochondria] => 3-oxolinoleoyl-CoA [mitochondria] + H+ [mitochondria] + NADH [mitochondria]
   Genes: HADH

71. (No2)
   4.9017e-08 prot_P30084 [extracellular] + pmet_HMR_3277 [mitochondria] => (3S)-3-hydroxylinoleoyl-CoA [mitochondria]
   Genes: ECHS1

72. (No2)
   1.4468e-05 prot_P11310 [extracellular] + pmet_HMR_3275 [mitochondria] => FADH2 [mitochondria] + trans,cis,cis-2,9,12-octadecatrienoyl-CoA [mitochondria]
   Genes: ACADM

73. (No3)
   2.8637e-08 prot_Q9H845 [extracellular] + pmet_HMR_3275 [mitochondria] => FADH2 [mitochondria] + trans,cis,cis-2,9,12-octadecatrienoyl-CoA [mitochondria]
   Genes: ACAD9